L-lysine degradation via saccharopine pathway in Pollutimonas nitritireducens

Class: Amino-acid degradation. Proteins placed by automatic annotation (unreviewed entries).

Sub-pathway: glutaryl-CoA from L-lysine
Step 6 of 6: dihydrolipoyllysine-residue succinyltransferase (EC 2.3.1.61). Genes: CR155_02915 (A0A2N4UJH5)
  N(6)-[(R)-dihydrolipoyl]-L-lysyl-[protein] + succinyl-CoA = N(6)-[(R)-S(8)-succinyldihydrolipoyl]-L-lysyl-[protein] + CoA [RHEA:15213]
